DNA replication - Polaribacter litorisediminis
KEGG pathway plit03030
Organism: Polaribacter litorisediminis (Prokaryotes > Bacteria > Bacteroidota > Polaribacter)
The steps and any description are KEGG's general ones. This genome's genes are matched to them by orthology.
Class: Genetic Information Processing > Replication and repair

A complex network of interacting proteins and enzymes is required for DNA replication. Generally, DNA replication follows a multistep enzymatic pathway. At the DNA replication fork, a DNA helicase (DnaB or MCM complex) precedes the DNA synthetic machinery and unwinds the duplex parental DNA in cooperation with the SSB or RPA. On the leading strand, replication occurs continuously in a 5 to 3 direction, whereas on the lagging strand, DNA replication occurs discontinuously by synthesis and joining of short Okazaki fragments. In prokaryotes, the leading strand replication apparatus consists of a DNA polymerase (pol III core), a sliding clamp (beta), and a clamp loader (gamma delta complex). The DNA primase (DnaG) is needed to form RNA primers. Normally, during replication of the lagging-strand DNA template, an RNA primer is removed either by an RNase H or by the 5 to 3 exonuclease activity of DNA pol I, and the DNA ligase joins the Okazaki fragments. In eukaryotes, three DNA polymerases (alpha, delta, and epsilon) have been identified. DNA primase forms a permanent complex with DNA polymerase alpha. PCNA and RFC function as a clamp and a clamp loader. FEN 1 and RNase H1 remove the RNA from the Okazaki fragments and DNA ligase I joins the DNA.

## Genes
* K8354_00750: GIY-YIG nuclease family protein [K02342; EC 2.7.7.7]
* K8354_04030: 3'-5' exonuclease [K02342; EC 2.7.7.7]
* K8354_06735: ribonuclease H-like domain-containing protein [K02342; EC 2.7.7.7]
* K8354_10070: 3'-5' exonuclease [K02342; EC 2.7.7.7]
* dnaE (K8354_00830): DNA polymerase III subunit alpha [K02337; EC 2.7.7.7]
* dnaE (K8354_00865): DNA polymerase III subunit alpha [K02337; EC 2.7.7.7]
* dnaX (K8354_06925): DNA polymerase III subunit gamma/tau [K02343; EC 2.7.7.7]
* K8354_17880: DNA polymerase III subunit delta' [K02341; EC 2.7.7.7]
* holA (K8354_03810): DNA polymerase III subunit delta [K02340; EC 2.7.7.7]
* dnaN (K8354_02850): DNA polymerase III subunit beta [K02338; EC 2.7.7.7]
* dnaB (K8354_05290): replicative DNA helicase [K02314; EC 5.6.2.3]
* dnaG (K8354_00095): DNA primase [K02316; EC 2.7.7.101]
* ssb (K8354_14985): single-stranded DNA-binding protein [K03111]
* ssb (K8354_16735): single-stranded DNA-binding protein [K03111]
* K8354_16680: ribonuclease H family protein [K03469; EC 3.1.26.4]
* K8354_00535: ribonuclease HII [K03470; EC 3.1.26.4]
* polA (K8354_14750): DNA polymerase I [K02335; EC 2.7.7.7]
* ligA (K8354_07985): NAD-dependent DNA ligase LigA [K01972; EC 6.5.1.2]
